A KEGG organism pathway
Organism: Isoalcanivorax pacificus (Prokaryotes > Bacteria > other Gammaproteobacteria > Isoalcanivorax)
Derived from the reference map by orthology, which does not show that the pathway is active here.

## Reactions
  O-1-Alk-1-enyl-2-acyl-sn-glycero-3-phosphoethanolamine => 1-(1-Alkenyl)-sn-glycero-3-phosphoethanolamine. O-1-Alk-1-enyl-2-acyl-sn-glycero-3-phosphoethanolamine + H2O <=> 1-(1-Alkenyl)-sn-glycero-3-phosphoethanolamine + Carboxylate (R07379, EC 3.1.1.4). Catalysed by phospholipase A1/A2: S7S_15195; TAG lipase / steryl ester hydrolase / phospholipase A2 / LPA acyltransferase: S7S_11620.
  1-Radyl-2-acyl-sn-glycero-3-phosphocholine => 1-Organyl-2-lyso-sn-glycero-3-phosphocholine. 1-Radyl-2-acyl-sn-glycero-3-phosphocholine + H2O <=> 1-Organyl-2-lyso-sn-glycero-3-phosphocholine + Carboxylate (R07387, EC 3.1.1.4). Catalysed by phospholipase A1/A2: S7S_15195; TAG lipase / steryl ester hydrolase / phospholipase A2 / LPA acyltransferase: S7S_11620.
  Acylglycerone phosphate => O-Alkylglycerone phosphate. Acylglycerone phosphate + Long-chain alcohol <=> O-Alkylglycerone phosphate + Long-chain acid anion (R04311, EC 2.5.1.26). Catalysed by alkyldihydroxyacetonephosphate synthase: S7S_09440.

This pathway is Ether lipid metabolism - Isoalcanivorax pacificus.
KEGG pathway apac00565
Class: Metabolism > Lipid metabolism
